Target: Chga
Organism: Rattus norvegicus (translated from human by orthology)
Evidence: text mining, prediction, high-throughput screens or automatic expansion of pathway diagrams; not curated as such by hand
Identifier: A0A8I6G7X3

Text-mined or predicted regulation:
1. Csnk2a2 acts on Chga [NetworKIN; PMID 17570479]
2. Arx (Homeobox protein ARX) induces transcription of Chga [ExTRI; PMID 22570716]
3. Crem induces transcription of Chga [ExTRI; PMID 17340624]
4. Transcription factors without a cited paper, each regulates transcription of Chga: A6KCI3, Ets2, Pgr, Tfap2a, Tp53, Usf2 [RegNetwork, TRED, DoRothEA confidence D]; Ep300 [ENCODE-distal]; Esr1, Foxa1, Gata3, Hnf4a, Mitf, Tfap2c, Zfp263 [PAZAR, DoRothEA confidence D]